Solute transport > carrier-mediated transport > IT superfamily > DASS family > di-/tricarboxylate transporter (TDT)
Setaria viridis, MapMan bin assignment (PLAZA 5.0)

Identifier: 24.2.7.1.1
Parent bin: Solute transport > carrier-mediated transport > IT superfamily > DASS family

Genes assigned to this bin (2):
- LOC117844530 (tonoplast dicarboxylate transporter)
- LOC117860920 (tonoplast dicarboxylate transporter)
